Streptomyces lydicamycinicus MMS22-DDSA8
========================================

Carbohydrate-active enzymes of this genome, by CAZy family (locus or protein name [GenBank protein]).
Taxonomy ID: 1546107
Lineage: cellular organisms; Bacteria; Bacillati; Actinomycetota; Actinomycetes; Kitasatosporales; Streptomycetaceae; Streptomyces
Glycoside Hydrolases (GH) in 61 proteins; GlycosylTransferases (GT) in 43 proteins; Carbohydrate Esterases (CE) in 7 proteins; Auxiliary Activitys (AA) in 2 proteins; Carbohydrate-Binding Modules (CBM) in 14 proteins

GH1
  NCG97_25580 [USA03245.1]
GH3
  NCG97_24500 [USA03091.1]
  NCG97_26210 [USA03326.1]
GH4
  NCG97_24965 [USA03155.1]
GH5
  NCG97_07650 [USA00580.1]
  NCG97_03720 [URZ99989.1]
  NCG97_02095 [USA05023.1]
GH6
  NCG97_24135 [USA03035.1]
GH13
  NCG97_05025 [USA00187.1]
  NCG97_27095 [USA03463.1]
  NCG97_27075 [USA03459.1]
  NCG97_36175 [USA04846.1]
  NCG97_11965 (TreS) [USA01241.1]
  NCG97_08800 [USA00770.1]
GH15
  NCG97_29025 [USA03748.1]
  NCG97_29415 [USA05381.1]
  NCG97_35855 [USA04789.1]
GH18
  NCG97_01770 [URZ99688.1]
  NCG97_03880 (fragment) [USA00014.1]
  NCG97_05400 [USA00244.1]
  NCG97_24330 [USA03063.1]
  NCG97_13930 [USA01531.1]
GH19
  NCG97_35725 [USA04770.1]
GH20
  NCG97_24370 [USA03069.1]
  NCG97_14560 [USA01626.1]
GH23
  NCG97_16275 [USA01874.1]
GH25
  NCG97_03685 [URZ99984.1]
  NCG97_11860 [USA01225.1]
  NCG97_12495 [USA01320.1]
GH27
  NCG97_32480 [USA04264.1]
GH27+CBM51
  NCG97_31805 [USA04163.1]
GH29
  NCG97_05575 [USA00273.1]
GH31
  NCG97_32780 [USA04304.1]
GH33
  NCG97_06430 [USA00396.1]
  NCG97_26960 [USA03442.1]
GH36
  NCG97_05555 [USA00269.1]
GH38
  NCG97_08370 [USA00703.1]
GH42
  NCG97_22710 [USA02836.1]
GH46
  NCG97_08080 [USA00653.1]
GH55
  NCG97_35860 [USA04790.1]
GH64
  NCG97_29410 [USA03801.1]
GH65+CBM32
  NCG97_24485 [USA03088.1]
GH84+CBM32
  NCG97_07965 [USA00634.1]
GH85
  NCG97_03725 [URZ99990.1]
GH89+CBM108
  NCG97_27200 [USA03480.1]
GH92
  NCG97_05505 [USA00261.1]
  NCG97_09360 [USA00856.1]
GH114
  NCG97_36070 [USA04827.1]
GH176
  NCG97_10180 [USA00983.1]
GH184
  NCG97_13385 [USA01437.1]
GHnc
  NCG97_03680 [URZ99983.1]
  NCG97_03670 [URZ99981.1]
  NCG97_29190 [USA03775.1]
  NCG97_28385 [USA03650.1]
  NCG97_34915 [USA04637.1]
  NCG97_13830 [USA01515.1]
GHnc+CBM50
  NCG97_02675 [URZ99827.1]
  NCG97_19630 [USA02379.1]
  NCG97_22890 [USA05298.1]
GT1
  NCG97_01665 (fragment) [URZ99671.1]
  NCG97_01960 [URZ99719.1]
  NCG97_05240 [USA05060.1]
  NCG97_35515 (fragment) [USA04737.1]
GT2
  NCG97_03835 [USA00006.1]
  NCG97_23460 (fragment) [USA02933.1]
  NCG97_18025 [USA02139.1]
  NCG97_17455 [USA02050.1]
  NCG97_17490 [USA02056.1]
  NCG97_23455 [USA02932.1]
  NCG97_23200 [USA02897.1]
  NCG97_23500 (fragment) [USA02939.1]
  NCG97_24145 [USA03036.1]
  NCG97_31955 [USA05403.1]
  NCG97_32200 [USA04221.1]
  NCG97_14495 [USA01616.1]
  NCG97_09020 [USA00805.1]
  NCG97_08490 [USA00723.1]
GT4
  NCG97_02480 [URZ99797.1]
  NCG97_02200 [URZ99753.1]
  NCG97_15905 (MshA) [USA01816.1]
  NCG97_21985 [USA02736.1]
  NCG97_29390 [USA03798.1]
  NCG97_27625 [USA03544.1]
  NCG97_26685 [USA03400.1]
  NCG97_24290 [USA03055.1]
  NCG97_33705 [USA04442.1]
  NCG97_32605 [USA04283.1]
  NCG97_11855 [USA01224.1]
GT20
  NCG97_15665 [USA01786.1]
GT28
  NCG97_12075 [USA01255.1]
GT51
  NCG97_18780 [USA02245.1]
  NCG97_17420 [USA02046.1]
  NCG97_12910 [USA01377.1]
  NCG97_13765 [USA01502.1]
GT81
  NCG97_15660 [USA01785.1]
GT87
  NCG97_25340 [USA03206.1]
  NCG97_15545 [USA01764.1]
GT119
  NCG97_27870 (FtsW) [USA03577.1]
  NCG97_25205 (RodA) [USA03187.1]
  NCG97_12410 [USA05157.1]
GTnc
  NCG97_05955 [USA00330.1]
  NCG97_23260 [USA02907.1]
CE4
  NCG97_06265 [USA00375.1]
  NCG97_19405 [USA02345.1]
CE7
  NCG97_05170 [USA00211.1]
CE9
  NCG97_15690 (NagA) [USA01788.1]
CE14
  NCG97_37090 [USA04987.1]
  NCG97_13450 (MshB) [USA01449.1]
  NCG97_14030 (McA) [USA01547.1]
AA10
  NCG97_04260 [USA00072.1]
  NCG97_29640 [USA03832.1]
CBM13
  NCG97_04100 [USA00047.1]
CBM35
  NCG97_15700 [USA01789.1]
CBM48+GH13
  NCG97_27155 (PulA) [USA03475.1]
  NCG97_09090 (GlgX) [USA00817.1]
CBM50
  NCG97_18265 [USA02168.1]
CBM51
  NCG97_09150 [USA00825.1]
CBMnc
  NCG97_07530 [USA00558.1]